A KEGG organism pathway
Organism: Candidatus Micrarchaeum sp. A_DKE (Prokaryotes > Archaea > Microcaldota > Micrarchaeum)
Derived from the reference map by orthology, which does not show that the pathway is active here.
Only part of this genome's gene assignments is listed here.

## Reaction sequence 1
1) ADP => dADP. dADP + Thioredoxin disulfide + H2O <=> Thioredoxin + ADP (R02017, EC 1.17.4.1). Catalysed by ribonucleoside-diphosphate reductase alpha chain: Micr_00623.
2) dADP <=> dATP. ATP + dADP <=> ADP + dATP (R01137, EC 2.7.4.6). Catalysed by nucleoside-diphosphate kinase: ndk_2 (Micr_00759).
3) New starting compound: GDP => dGDP. dGDP + Thioredoxin disulfide + H2O <=> GDP + Thioredoxin (R02019, EC 1.17.4.1). Catalysed by ribonucleoside-diphosphate reductase alpha chain: Micr_00623.
4) dGDP <=> dGTP. ATP + dGDP <=> ADP + dGTP (R01857, EC 2.7.4.6). Catalysed by nucleoside-diphosphate kinase: ndk_2.
5) New starting compound: CDP => dCDP. dCDP + Thioredoxin disulfide + H2O <=> Thioredoxin + CDP (R02024, EC 1.17.4.1). Catalysed by ribonucleoside-diphosphate reductase alpha chain: Micr_00623.
6) dCDP => dCTP. ATP + dCDP <=> ADP + dCTP (R02326, EC 2.7.4.6). Catalysed by nucleoside-diphosphate kinase: ndk_2.
7) New starting compound: UDP => dUDP. dUDP + Thioredoxin disulfide + H2O <=> Thioredoxin + UDP (R02018, EC 1.17.4.1). Catalysed by ribonucleoside-diphosphate reductase alpha chain: Micr_00623.
8) dUDP => dUTP. ATP + dUDP <=> ADP + dUTP (R02331, EC 2.7.4.6). Catalysed by nucleoside-diphosphate kinase: ndk_2.

## Reaction sequence 2 (genes listed for only part of it)
1) IMP => N6-(1,2-Dicarboxyethyl)-AMP. Reaction R01135.
2) N6-(1,2-Dicarboxyethyl)-AMP => AMP. Reaction R01083.
3) AMP <=> ADP. ATP + AMP <=> 2 ADP (R00127, EC 2.7.4.3). Catalysed by adenylate kinase: adkA_2 (Micr_00059), Micr_00601; adenylate kinase: Micr_00684.
4) ADP <=> ATP. ATP + NDP <=> ADP + Nucleoside triphosphate (R00331, EC 2.7.4.6). Catalysed by nucleoside-diphosphate kinase: ndk_2.

## Further reactions
- GDP <=> GTP. ATP + GDP <=> ADP + GTP (R00330, EC 2.7.4.6). Catalysed by nucleoside-diphosphate kinase: ndk_2.
- D-Ribose 5-phosphate => 5-Phospho-alpha-D-ribose 1-diphosphate. ATP + D-Ribose 5-phosphate <=> AMP + 5-Phospho-alpha-D-ribose 1-diphosphate (R01049, EC 2.7.6.1). Catalysed by ribose-phosphate pyrophosphokinase: prs_2 (Micr_00142).
- 1-(5'-Phosphoribosyl)-5-amino-4-imidazolecarboxamide <=> 5-Amino-4-imidazolecarboxyamide. 1-(5'-Phosphoribosyl)-5-amino-4-imidazolecarboxamide + Diphosphate <=> 5-Amino-4-imidazolecarboxyamide + 5-Phospho-alpha-D-ribose 1-diphosphate (R04378, EC 2.4.2.7). Catalysed by adenine phosphoribosyltransferase: Micr_00732.
- dAMP <=> dADP. ATP + dAMP <=> ADP + dADP (R01547, EC 2.7.4.3). Catalysed by adenylate kinase: adkA_2, Micr_00601; adenylate kinase: Micr_00684.
- AMP <=> Adenine. AMP + Diphosphate <=> Adenine + 5-Phospho-alpha-D-ribose 1-diphosphate (R00190, EC 2.4.2.7). Catalysed by adenine phosphoribosyltransferase: Micr_00732.
- Carbamoyl phosphate => HCO3- + Ammonia. ATP + Ammonia + HCO3- <=> ADP + Carbamoyl phosphate + H2O (R00150, EC 2.7.2.2). Catalysed by carbamate kinase: cpkA_2 (Micr_00604).
- ATP => 3',5'-Cyclic AMP. ATP <=> 3',5'-Cyclic AMP + Diphosphate (R00089, EC 4.6.1.1). Catalysed by adenylate cyclase, class 2: Micr_00592, Micr_00837.
- dZDP => dZTP. dZDP + ATP <=> dZTP + ADP (R12853, EC 2.7.4.6). Catalysed by nucleoside-diphosphate kinase: ndk_2.
- GTP => 3',5'-Cyclic GMP. GTP <=> 3',5'-Cyclic GMP + Diphosphate (R00434, EC 4.6.1.1). Catalysed by adenylate cyclase, class 2: Micr_00592, Micr_00837.
- ITP => IDP. ITP + H2O <=> IDP + Orthophosphate (R00719, EC 3.6.1.73). Catalysed by inosine/xanthosine triphosphatase: Micr_00553.
- IDP <=> ITP. ATP + IDP <=> ADP + ITP (R00722, EC 2.7.4.6). Catalysed by nucleoside-diphosphate kinase: ndk_2.
- ADP-ribose => D-Ribose 5-phosphate. ADP-ribose + H2O <=> AMP + D-Ribose 5-phosphate (R01054, EC 3.6.1.13, 3.6.1.-). Catalysed by ADP-ribose diphosphatase: Micr_00028.
- dIDP <=> dITP. ATP + dIDP <=> ADP + dITP (R03530, EC 2.7.4.6). Catalysed by nucleoside-diphosphate kinase: ndk_2.
- Sulfate => Adenylyl sulfate. ATP + Sulfate <=> Diphosphate + Adenylyl sulfate (R00529, EC 2.7.7.4). Catalysed by sulfate adenylyltransferase subunit 2: Micr_00135.

This pathway is Purine metabolism - Candidatus Micrarchaeum sp. A_DKE.
KEGG pathway miy00230
Class: Metabolism > Nucleotide metabolism

## Modules complete in this genome
- PRPP biosynthesis, ribose-5P => PRPP (M00005)
